One subsystem of EMBL GEMs Chitinophaga sancti DSM 784, a genome-scale metabolic model of Chitinophaga sancti DSM 784: 7 reactions and 12 genes.
The model file names no subsystems; reactions are grouped by the subsystem or pathway that their identifiers have in BiGG, VMH, KEGG or MetaCyc, so a group may be only a fragment of its pathway.

1. Alanine racemase, EC 5.1.1.1
   L-Alanine <-> D-Alanine  (cytosol)
   Genes: WP_072364296.1

2. L-alanine transaminase, EC 2.6.1.2
   2-Oxoglutarate + L-Alanine <-> L-Glutamate + Pyruvate  (cytosol)
   Genes: WP_072359906.1 or WP_072360642.1

3. Aspartate transaminase, EC 2.6.1.1
   2-Oxoglutarate + L-Aspartate <-> L-Glutamate + Oxaloacetate  (cytosol)
   Genes: WP_072356757.1 or WP_072359906.1 or WP_072360642.1 or WP_072363653.1 or WP_072366207.1

4. L-asparaginase, EC 3.5.1.38
   L-Asparagine + H2O -> L-Aspartate + Ammonium  (periplasm)
   Genes: WP_072364309.1

5. L-asparaginase, EC 3.5.1.38
   L-Asparagine + H2O -> L-Aspartate + Ammonium  (cytosol)
   Genes: WP_072364309.1 or WP_083571519.1

6. Asparagine synthase (glutamine-hydrolysing), EC 6.3.5.4
   L-Aspartate + ATP + L-Glutamine + H2O -> AMP + L-Asparagine + L-Glutamate + H+ + Diphosphate  (cytosol)
   Genes: WP_072357322.1 or WP_072358822.1 or WP_072365602.1

7. L-aspartate oxidase, EC 1.4.3.2
   L-Aspartate + H2O + O2 -> Hydrogen peroxide + Ammonium + Oxaloacetate  (cytosol)
   Genes: WP_072362810.1

Subsystem: Alanine and Aspartate Metabolism